Plant polysaccharide degradation in Blautia wexlerae ERR1022296
Subsystem of AGORA2 Blautia wexlerae ERR1022296, a genome-scale metabolic model of Blautia wexlerae ERR1022296, version 2.01. It holds 6 reactions and 9 genes.

reaction | equation | compartment | EC | gene rule | PMID
ARABASE3e: arabinotriose arabinosidase | Arabinotriose + 2 H2O -> 3 L-arabinose | extracellular space | 3.2.1.55 | ERR1022296.contigs.RAST.CDS.1658 or ERR1022296.contigs.RAST.CDS.1653 | -
STYSGH: a-galactosidase (stachyose) | H2O + Stachyose <-> D-Galactose + Raffinose | cytosol | 3.2.1.22 | ERR1022296.contigs.RAST.CDS.2201 or ERR1022296.contigs.RAST.CDS.2198 | -
RAFGH: Raffinose galactohydrolase | H2O + Raffinose -> D-Galactose + Sucrose | cytosol | 3.2.1.22 | ERR1022296.contigs.RAST.CDS.2201 or ERR1022296.contigs.RAST.CDS.2198 | -
SUCR: sucrose hydrolyzing enzyme | H2O + Sucrose -> D-Fructose + D-glucose | cytosol | 3.2.1.26 | ERR1022296.contigs.RAST.CDS.998 | -
RAFH: raffinose hydrolyzing enzyme | H2O + Raffinose -> D-Fructose + Melibiose | cytosol | 3.2.1.26 | ERR1022296.contigs.RAST.CDS.850 or ERR1022296.contigs.RAST.CDS.1938 or ERR1022296.contigs.RAST.CDS.236 or ERR1022296.contigs.RAST.CDS.787 | -
GALS3: a-galactosidase (melibiose) | H2O + Melibiose -> D-Galactose + D-glucose | cytosol | 3.2.1.22 | ERR1022296.contigs.RAST.CDS.2198 or ERR1022296.contigs.RAST.CDS.2201 | -